Organism: Mycobacterium helveticum. Proteins placed by automatic annotation (unreviewed entries).

Other members. Genes: FPZ47_24895 (A0A557WYU9), FPZ47_19070 (A0A557XJC4), FPZ47_19065 (A0A557XJC6), FPZ47_18375 (A0A557XKG8), FPZ47_13650 (A0A557XRL0), FPZ47_13655 (A0A557XRL7)

Pathway: mycobactin biosynthesis (siderophore biosynthesis) in Mycobacterium helveticum.
